# Valine, leucine and isoleucine degradation - Ningiella algicola
KEGG pathway nix00280
Organism: Ningiella algicola (Prokaryotes > Bacteria > other Gammaproteobacteria > Ningiella)
The steps and any description are KEGG's general ones. This genome's genes are matched to them by orthology.
Only part of this genome's gene assignments is listed here.
Class: Metabolism > Amino acid metabolism

Reactions:
* Enzyme N6-(dihydrolipoyl)lysine => Enzyme N6-(lipoyl)lysine. Enzyme N6-(dihydrolipoyl)lysine + NAD+ <=> Enzyme N6-(lipoyl)lysine + NADH + H+ (R07618, EC 1.8.1.4). Catalysed by dihydrolipoyl dehydrogenase: lpdA (PN836_008120).
* (S)-3-Hydroxyisobutyrate <=> (S)-Methylmalonate semialdehyde. (S)-3-Hydroxyisobutyrate + NAD+ <=> (S)-Methylmalonate semialdehyde + NADH + H+ (R05066, EC 1.1.1.31). Catalysed by 3-hydroxyisobutyrate dehydrogenase: mmsB (PN836_004400).
